Pathway: Citrate cycle (TCA cycle) - Streptococcus merionis
KEGG pathway smen00020
Organism: Streptococcus merionis (Prokaryotes > Bacteria > Bacilli > Streptococcus)
Derived from the reference map by orthology, which does not show that the pathway is active here.
Class: Metabolism > Carbohydrate metabolism

The citrate cycle (TCA cycle, Krebs cycle) is an important aerobic pathway for the final steps of the oxidation of carbohydrates and fatty acids. The cycle starts with acetyl-CoA, the activated form of acetate, derived from glycolysis and pyruvate oxidation for carbohydrates and from beta oxidation of fatty acids. The two-carbon acetyl group in acetyl-CoA is transferred to the four-carbon compound of oxaloacetate to form the six-carbon compound of citrate. In a series of reactions two carbons in citrate are oxidized to CO2 and the reaction pathway supplies NADH for use in the oxidative phosphorylation and other metabolic processes. The pathway also supplies important precursor metabolites including 2-oxoglutarate. At the end of the cycle the remaining four-carbon part is transformed back to oxaloacetate. According to the genome sequence data, many organisms seem to lack genes for the full cycle, but contain genes for specific segments.

Pyruvate oxidation, pyruvate => acetyl-CoA (module M00307, complete in this genome)
(1) Pyruvate + Thiamin diphosphate => 2-(alpha-Hydroxyethyl)thiamine diphosphate. Pyruvate + Thiamin diphosphate <=> 2-(alpha-Hydroxyethyl)thiamine diphosphate + CO2 (R00014, EC 1.2.4.1). Catalysed by pyruvate dehydrogenase E1 component subunit alpha: acoA (SAMEA4412692_1390); pyruvate dehydrogenase E1 component subunit beta: bfmBAB (SAMEA4412692_1389).
(2) 2-(alpha-Hydroxyethyl)thiamine diphosphate + Enzyme N6-(lipoyl)lysine <=> [Dihydrolipoyllysine-residue acetyltransferase] S-acetyldihydrolipoyllysine + Thiamin diphosphate (R03270, EC 1.2.4.1). Catalysed by pyruvate dehydrogenase E1 component subunit alpha: acoA; pyruvate dehydrogenase E1 component subunit beta: bfmBAB.
(3) [Dihydrolipoyllysine-residue acetyltransferase] S-acetyldihydrolipoyllysine <=> Acetyl-CoA + Enzyme N6-(dihydrolipoyl)lysine. Acetyl-CoA + Enzyme N6-(dihydrolipoyl)lysine <=> CoA + [Dihydrolipoyllysine-residue acetyltransferase] S-acetyldihydrolipoyllysine (R02569, EC 2.3.1.12). Catalysed by pyruvate dehydrogenase E2 component (dihydrolipoyllysine-residue acetyltransferase): pdhC (SAMEA4412692_1388).
  Alternative to steps 1-3: Pyruvate => Acetyl-CoA. Pyruvate + CoA + NAD+ <=> Acetyl-CoA + CO2 + NADH + H+ (R00209, EC 1.2.1.104). Catalysed by pyruvate dehydrogenase E1 component subunit alpha: acoA; pyruvate dehydrogenase E1 component subunit beta: bfmBAB; dihydrolipoyl dehydrogenase: SAMEA4412692_1387; pyruvate dehydrogenase E2 component (dihydrolipoyllysine-residue acetyltransferase): pdhC. Alternatively: 2 Reduced ferredoxin + Acetyl-CoA + CO2 + 2 H+ <=> 2 Oxidized ferredoxin + Pyruvate + CoA (R01196, EC 1.2.7.1). Catalysed by pyruvate-ferredoxin/flavodoxin oxidoreductase: porA (SAMEA4412692_2084). Alternatively: Pyruvate + CoA + Oxidized flavodoxin <=> Acetyl-CoA + CO2 + Reduced flavodoxin (R10866, EC 1.2.8.1). Catalysed by pyruvate-ferredoxin/flavodoxin oxidoreductase: porA.
(4) Enzyme N6-(dihydrolipoyl)lysine <=> Enzyme N6-(lipoyl)lysine. Enzyme N6-(dihydrolipoyl)lysine + NAD+ <=> Enzyme N6-(lipoyl)lysine + NADH + H+ (R07618, EC 1.8.1.4). Catalysed by dihydrolipoyl dehydrogenase: SAMEA4412692_1387.

Further reactions
  Oxaloacetate => Phosphoenolpyruvate. ATP + Oxaloacetate <=> ADP + Phosphoenolpyruvate + CO2 (R00341, EC 4.1.1.49). Catalysed by phosphoenolpyruvate carboxykinase (ATP): pckA (SAMEA4412692_0176).

Compounds on the reference map, across all species
Pyruvate; Acetyl-CoA; 2-Oxoglutarate; Oxaloacetate; Succinate; Thiamin diphosphate; Phosphoenolpyruvate; Succinyl-CoA; Fumarate; (S)-Malate; Citrate; Isocitrate; cis-Aconitate; 2-(alpha-Hydroxyethyl)thiamine diphosphate; Oxalosuccinate; 3-Carboxy-1-hydroxypropyl-ThPP; Enzyme N6-(lipoyl)lysine; Enzyme N6-(dihydrolipoyl)lysine; [Dihydrolipoyllysine-residue succinyltransferase] S-succinyldihydrolipoyllysine; [Dihydrolipoyllysine-residue acetyltransferase] S-acetyldihydrolipoyllysine

Modules complete in this genome
  Pyruvate oxidation, pyruvate => acetyl-CoA (M00307)

Related pathways
  Glycolysis / Gluconeogenesis; Ascorbate and aldarate metabolism; Fatty acid biosynthesis; Fatty acid degradation; Oxidative phosphorylation; Arginine biosynthesis; Alanine, aspartate and glutamate metabolism; Valine, leucine and isoleucine degradation; D-Amino acid metabolism; Glyoxylate and dicarboxylate metabolism
